Polyketide sugar unit biosynthesis - Lawsonella clevelandensis
KEGG pathway cbq00523
Organism: Lawsonella clevelandensis (Prokaryotes > Bacteria > Actinomycetota > Lawsonella)
Genes are placed on KEGG's reference pathway by orthology. The organism may not use every step.
Class: Metabolism > Metabolism of terpenoids and polyketides

## dTDP-L-Rha biosynthesis, Glc-1P => dTDP-L-Rha (module M00793, partly present)
Step 1: D-Glucose 1-phosphate => dTDP-glucose. dTTP + D-Glucose 1-phosphate <=> Diphosphate + dTDP-glucose (R02328, EC 2.7.7.24). Catalysed by glucose-1-phosphate thymidylyltransferase: AL705_01995.
Step 2: dTDP-glucose => dTDP-4-oxo-6-deoxy-D-glucose. dTDP-glucose <=> dTDP-4-oxo-6-deoxy-D-glucose + H2O (R06513, EC 4.2.1.46). Catalysed by dTDP-glucose 4,6-dehydratase: AL705_06425.
Step 3: dTDP-4-oxo-6-deoxy-D-glucose => dTDP-4-dehydro-beta-L-rhamnose. Reaction R06514. No gene is listed for this step.
Step 4: dTDP-4-dehydro-beta-L-rhamnose => dTDP-L-rhamnose. dTDP-L-rhamnose + NADP+ <=> dTDP-4-dehydro-beta-L-rhamnose + NADPH + H+ (R02777, EC 1.1.1.133). Catalysed by dTDP-4-dehydrorhamnose reductase: AL705_06430.
